(S)-3-hydroxy-3-methylglutaryl-CoA degradation in Azospirillum lipoferum 4B

Class: Metabolic intermediate metabolism. Proteins placed by automatic annotation (unreviewed entries).

Sub-pathway: acetoacetate from (S)-3-hydroxy-3-methylglutaryl-CoA
Step 1 of 1: hydroxymethylglutaryl-CoA lyase (EC 4.1.3.4). Genes: hmgL1 (AZOLI_p10024, G7Z9X9)
  (3S)-3-hydroxy-3-methylglutaryl-CoA = acetoacetate + acetyl-CoA [RHEA:24404]
